Organism: Jacana jacana. Proteins placed by automatic annotation (unreviewed entries).

Sub-pathway: S-adenosylmethioninamine from S-adenosyl-L-methionine
Step 1 of 1: adenosylmethionine decarboxylase (EC 4.1.1.50). Genes: Amd1 (JACJAC_R06538, A0A7L2Z3D9)
  S-adenosyl-L-methionine + H(+) = S-adenosyl 3-(methylsulfanyl)propylamine + CO2 [RHEA:15981]

Pathway: S-adenosylmethioninamine biosynthesis (amine and polyamine biosynthesis) in Jacana jacana.
